Citric acid cycle in Morganella morganii FDAARGOS 172
Subsystem of AGORA2 Morganella morganii FDAARGOS 172, a genome-scale metabolic model of Morganella morganii FDAARGOS 172, version 2.01. It holds 17 reactions and 20 genes.
Reactions are grouped by the subsystem they have in other AGORA2 strains.

- Citrate <=> cis-Aconitate + Water in the cytoplasm. aconitase (half-reaction A, Citrate hydro-lyase) (EC 4.2.1.3), encoded by Morganella_morganii_FDAARGOS_172__.RAST.CDS.2216 or (Morganella_morganii_FDAARGOS_172__.RAST.CDS.1444 and unknown gene).
- cis-Aconitate + Water <=> Isocitrate in the cytoplasm. aconitase (half-reaction B, Isocitrate hydro-lyase) (EC 4.2.1.3), encoded by Morganella_morganii_FDAARGOS_172__.RAST.CDS.2216 or (unknown gene and Morganella_morganii_FDAARGOS_172__.RAST.CDS.1444).
- Citrate + Coenzyme A + proton <=> Acetyl-CoA + Water + Oxaloacetate in the cytoplasm. Oxaloacetate synthase, reversible (EC 2.3.3.1, 2.3.3.3, 4.1.3.7), encoded by Morganella_morganii_FDAARGOS_172__.RAST.CDS.426.
- L-malate + Nicotinamide adenine dinucleotide <=> proton + Nicotinamide adenine dinucleotide - reduced + Oxaloacetate in the cytoplasm. Malate Dehydrogenase (EC 1.1.1.299, 1.1.1.37), encoded by Morganella_morganii_FDAARGOS_172__.RAST.CDS.3014.
- ATP + Oxaloacetate => ADP + Carbon dioxide + Phosphoenolpyruvate in the cytoplasm. phosphoenolpyruvate carboxykinase (EC 4.1.1.49), encoded by Morganella_morganii_FDAARGOS_172__.RAST.CDS.3249.
- Flavin adenine dinucleotide reduced + Ubiquinone-8 <=> Flavin adenine dinucleotide oxidized + Ubiquinol-8 in the cytoplasm. succinate dehyrdogenase (EC 1.3.99.1), encoded by ((Morganella_morganii_FDAARGOS_172__.RAST.CDS.2734 or Morganella_morganii_FDAARGOS_172__.RAST.CDS.430) and (Morganella_morganii_FDAARGOS_172__.RAST.CDS.429 or Morganella_morganii_FDAARGOS_172__.RAST.CDS.2733)) or Morganella_morganii_FDAARGOS_172__.RAST.CDS.427 or Morganella_morganii_FDAARGOS_172__.RAST.CDS.428.
- 3-Carboxy-1-hydroxypropyl-ThPP + lipoamide <=> S-Succinyldihydrolipoamide + Thiamine diphosphate in the cytoplasm. 3-Carboxy-1-hydroxypropyl-ThPP:lipoamide (EC 1.2.4.2), encoded by Morganella_morganii_FDAARGOS_172__.RAST.CDS.431.
- 2-Oxoglutarate + proton + Thiamine diphosphate => 3-Carboxy-1-hydroxypropyl-ThPP + Carbon dioxide in the cytoplasm. 2-oxoglutarate dehydrogenase (EC 1.2.4.2), encoded by Morganella_morganii_FDAARGOS_172__.RAST.CDS.431.
- Fumarate + Menaquinol 8 => Menaquinone 8 + Succinate in the cytoplasm. fumarate reductase (EC 1.3.99.1), encoded by Morganella_morganii_FDAARGOS_172__.RAST.CDS.429 or Morganella_morganii_FDAARGOS_172__.RAST.CDS.2733 or (Morganella_morganii_FDAARGOS_172__.RAST.CDS.428 and Morganella_morganii_FDAARGOS_172__.RAST.CDS.2735 and unknown genes and Morganella_morganii_FDAARGOS_172__.RAST.CDS.2736 and Morganella_morganii_FDAARGOS_172__.RAST.CDS.427) or ((Morganella_morganii_FDAARGOS_172__.RAST.CDS.430 or Morganella_morganii_FDAARGOS_172__.RAST.CDS.2734) and (Morganella_morganii_FDAARGOS_172__.RAST.CDS.2733 or Morganella_morganii_FDAARGOS_172__.RAST.CDS.429)).
- Flavin adenine dinucleotide oxidized + Succinate <=> Flavin adenine dinucleotide reduced + Fumarate in the cytoplasm. succinate dehydrogenase (EC 1.3.5.2), encoded by Morganella_morganii_FDAARGOS_172__.RAST.CDS.427 or Morganella_morganii_FDAARGOS_172__.RAST.CDS.428 or ((Morganella_morganii_FDAARGOS_172__.RAST.CDS.2734 or Morganella_morganii_FDAARGOS_172__.RAST.CDS.430) and (Morganella_morganii_FDAARGOS_172__.RAST.CDS.2733 or Morganella_morganii_FDAARGOS_172__.RAST.CDS.429) and unknown gene) or Morganella_morganii_FDAARGOS_172__.RAST.CDS.2736 or Morganella_morganii_FDAARGOS_172__.RAST.CDS.2735.
- 2-Demethylmenaquinol 8 + Fumarate => 2-Demethylmenaquinone 8 + Succinate in the cytoplasm. fumarate reductase (EC 1.3.99.1), encoded by Morganella_morganii_FDAARGOS_172__.RAST.CDS.429 or Morganella_morganii_FDAARGOS_172__.RAST.CDS.2733 or (Morganella_morganii_FDAARGOS_172__.RAST.CDS.2735 and Morganella_morganii_FDAARGOS_172__.RAST.CDS.428 and unknown genes and Morganella_morganii_FDAARGOS_172__.RAST.CDS.2736 and Morganella_morganii_FDAARGOS_172__.RAST.CDS.427) or ((Morganella_morganii_FDAARGOS_172__.RAST.CDS.429 or Morganella_morganii_FDAARGOS_172__.RAST.CDS.2733) and (Morganella_morganii_FDAARGOS_172__.RAST.CDS.430 or Morganella_morganii_FDAARGOS_172__.RAST.CDS.2734)).
- Ubiquinone-8 + Succinate => Fumarate + Ubiquinol-8 in the cytoplasm. succinate dehydrogenase (irreversible) (EC 1.3.5.2), encoded by Morganella_morganii_FDAARGOS_172__.RAST.CDS.429 or Morganella_morganii_FDAARGOS_172__.RAST.CDS.2733 or (Morganella_morganii_FDAARGOS_172__.RAST.CDS.427 and Morganella_morganii_FDAARGOS_172__.RAST.CDS.2736 and unknown genes and Morganella_morganii_FDAARGOS_172__.RAST.CDS.2735 and Morganella_morganii_FDAARGOS_172__.RAST.CDS.428) or ((Morganella_morganii_FDAARGOS_172__.RAST.CDS.429 or Morganella_morganii_FDAARGOS_172__.RAST.CDS.2733) and (Morganella_morganii_FDAARGOS_172__.RAST.CDS.430 or Morganella_morganii_FDAARGOS_172__.RAST.CDS.2734)).
- Fumarate + Ubiquinol-8 => Ubiquinone-8 + Succinate in the cytoplasm. fumarate reductase (EC 1.3.99.1), no gene assigned.
- ATP + Coenzyme A + Succinate <=> ADP + hydrogenphosphate + Succinyl-CoA in the cytoplasm. succinyl-CoA synthetase (ADP-forming) (EC 6.2.1.5), encoded by Morganella_morganii_FDAARGOS_172__.RAST.CDS.434 and Morganella_morganii_FDAARGOS_172__.RAST.CDS.433.
- dihydrolipoamide + Succinyl-CoA => S-Succinyldihydrolipoamide + Coenzyme A in the cytoplasm. succinyl-CoA:enzyme N6-(dihydrolipoyl)lysine S-succinyltransferase, irreversible, encoded by Morganella_morganii_FDAARGOS_172__.RAST.CDS.432.
- Fumarate + Water <=> L-malate in the cytoplasm. Fumarase (EC 4.2.1.2), encoded by Morganella_morganii_FDAARGOS_172__.RAST.CDS.10 or Morganella_morganii_FDAARGOS_172__.RAST.CDS.1421.
- L-malate + Nicotinamide adenine dinucleotide => Carbon dioxide + Nicotinamide adenine dinucleotide - reduced + Pyruvate in the cytoplasm. malic enzyme (NAD) (EC 1.1.1.38), encoded by Morganella_morganii_FDAARGOS_172__.RAST.CDS.514.